AGORA2 Streptococcus parauberis KRS 02109: Nucleotide interconversion
Organism: Streptococcus parauberis KRS 02109
63 reactions and 47 genes.

reaction | equation | compartment | EC | gene rule | PMID
Adenylate Kinase | AMP + ATP <-> 2 ADP | cytosol | 2.7.4.3 | 1207544.3.1454_17.peg | -
Adentylate Kinase (GTP) | AMP + GTP <-> ADP + GDP | cytosol | 2.7.4.10, 2.7.4.4 | 1207544.3.1454_17.peg | -
Adenylate Cyclase | ATP -> 3,5-cyclic AMP(1-) + Diphosphate | cytosol | 4.6.1.1 | (SPJ2_RS02940 or WP_003106800.1) or (SPJ2_RS02940 or WP_003106800.1) | -
Adenosine Kinase | Adenosine + ATP -> ADP + AMP + H+ | cytosol | 2.7.1.20, 2.7.1.74 | SPJ2_RS00715 or WP_003106323.1 | -
ADPribose Diphosphatase | ADPribose + H2O -> AMP + 2 H+ + alpha-D-Ribose 5-phosphate | cytosol | 3.6.1.13 | WP_003106285.1 or SPJ2_RS00550 or SPJ2_RS09870 | -
AMP nucleosidase | AMP + H2O -> Adenine + alpha-D-Ribose 5-phosphate | cytosol | 3.2.2.4 | - | -
Purine-Nucleoside Phosphorylase (Adenosine) | Adenosine + phosphate <-> Adenine + alpha-D-Ribose 1-phosphate | cytosol | 2.4.2.1 | (SPJ2_RS04045 or SPJ2_RS04040) or (WP_003104363.1 or WP_003107047.1) | -
Purine-Nucleoside Phosphorylase (Xanthosine) | phosphate + xanthosine <-> alpha-D-Ribose 1-phosphate + Xanthine | cytosol | 2.4.2.-, 2.4.2.1 | (SPJ2_RS04045 or SPJ2_RS04040) or (WP_003107047.1 or WP_003104363.1) | -
3, 5-Bisphosphate Nucleotidase | H2O + adenosine 3,5-bismonophosphate(4-) -> AMP + phosphate | cytosol | 3.1.3.7, 3.1.3.97 | - | -
ATPcytidine 5-Phosphotransferase | ATP + Cytidine -> ADP + CMP + H+ | cytosol | 2.7.1.213, 2.7.1.48 | SPJ2_RS04805 or WP_003104936.1 | -
cytidine kinase (GTP) | Cytidine + GTP -> CMP + GDP + H+ | cytosol | 2.7.1.213, 2.7.1.48 | SPJ2_RS04805 or WP_003104936.1 | -
Cytidylate Kinase (CMP) | ATP + CMP <-> ADP + CDP | cytosol | 2.7.4.14, 2.7.4.25 | SPJ2_RS01930 or WP_003106553.1 | -
adenylate kinase (CTP) | AMP + CTP <-> ADP + CDP | cytosol | - | 1207544.3.1454_17.peg | -
Nucleoside-Diphosphate Kinase (ATP:CDP) | ATP + CDP <-> ADP + CTP | cytosol | 2.7.4.6 | SPJ2_RS04210 or WP_003107097.1 | -
ribonucleoside-triphosphate reductase (CTP) | CTP + Reduced thioredoxin -> dCTP + H2O + Oxidized thioredoxin | cytosol | 1.17.4.2 | SPJ2_RS09505 | -
adenylate kinase (dCTP) | AMP + dCTP <-> ADP + dCDP | cytosol | - | 1207544.3.1454_17.peg | -
Cytidylate Kinase (dCMP) | ATP + dCMP <-> ADP + dCDP | cytosol | 2.7.4.13, 2.7.4.14, 2.7.4.25 | SPJ2_RS01930 or WP_003106553.1 | -
Nucleoside-Diphosphate Kinase (ATP:dCDP) | ATP + dCDP <-> ADP + dCTP | cytosol | 2.7.4.6 | SPJ2_RS04210 or WP_003107097.1 | -
Ribonucleoside-Diphosphate Reductase (CDP) | CDP + Reduced thioredoxin -> dCDP + H2O + Oxidized thioredoxin | cytosol | 1.17.4.1 | SPJ2_RS04845 and SPJ2_RS06280 and SPJ2_RS04840 | -
Deoxyadenosine Deaminase | 2-deoxyadenosine + H2O + H+ -> Deoxyinosine + Ammonium | cytosol | 3.5.4.4 | SPJ2_RS01490 or WP_003106445.1 | -
Deoxyadenosine Kinase | ATP + 2-deoxyadenosine -> ADP + dAMP(2-) + H+ | cytosol | 2.7.1.145, 2.7.1.74, 2.7.1.76 | (WP_003102694.1 or SPJ2_RS06755) and SPJ2_RS06755 | -
ATP:AMP Phosphotransferase Ec:2.7.4.11 | ATP + dAMP(2-) <-> ADP + dADP | cytosol | 2.7.4.11 | WP_003106080.1 or SPJ2_RS07165 | -
adenylate kinase (dATP) | AMP + dATP <-> ADP + dADP | cytosol | - | 1207544.3.1454_17.peg | -
guanylate kinase (GMPdATP) | dATP + GMP <-> dADP + GDP | cytosol | 2.7.4.8 | WP_003106012.1 or SPJ2_RS07550 | -
Nucleoside-Diphosphate Kinase (ATP:dADP) | ATP + dADP <-> ADP + dATP | cytosol | 2.7.4.6 | SPJ2_RS04210 or WP_003107097.1 | -
Deoxyuridine Kinase (ATP:Deoxyuridine) | ATP + Deoxyuridine -> ADP + dUMP + H+ | cytosol | 2.7.1.145, 2.7.1.21 | WP_003108011.1 or SPJ2_RS03035 | -
Thymidylate Synthase | dUMP + 5,10-Methylenetetrahydrofolate -> 7,8-Dihydrofolate + dTMP | cytosol | 2.1.1.45 | 1207544.3.454_20.peg | -
DTMP Kinase | ATP + dTMP -> ADP + dTDP | cytosol | 2.7.4.12, 2.7.4.13, 2.7.4.9 | SPJ2_RS00405 or WP_003105765.1 | -
adenylate kinase (dTTP) | AMP + dTTP <-> ADP + dTDP | cytosol | - | 1207544.3.1454_17.peg | -
Nucleoside-Diphosphate Kinase (ATP:dTDP) | ATP + dTDP <-> ADP + dTTP | cytosol | 2.7.4.6 | SPJ2_RS04210 or WP_003107097.1 | -
ATP:dUMP Phosphotransferase | ATP + dUMP <-> ADP + dUDP | cytosol | 3.2.1.18 | (WP_003106012.1 or SPJ2_RS07550) or WP_003105765.1 | -
adenylate kinase (dUTP) | AMP + dUTP <-> ADP + dUDP | cytosol | - | 1207544.3.1454_17.peg | -
Nucleoside-Diphosphate Kinase (ATP:dUDP) | ATP + dUDP <-> ADP + dUTP | cytosol | 2.7.4.6 | SPJ2_RS04210 or WP_003107097.1 | -
Deoxyuridine Phosphorylase | Deoxyuridine + phosphate <-> 2-Deoxy-D-ribose 1-phosphate + uracil | cytosol | 2.4.2.1, 2.4.2.2, 2.4.2.3, 2.4.2.4 | (SPJ2_RS04040 or SPJ2_RS04045) or (WP_003102832.1 or SPJ2_RS03570) or (WP_003107047.1 or WP_003104363.1) | -
Inosine hydrolase | H2O + Inosine -> Hypoxanthine + D-ribose | cytosol | 3.2.2.8 | WP_003106322.1 | -
Nucleoside-Diphosphate Kinase (ATP:GDP) | ATP + GDP <-> ADP + GTP | cytosol | 2.7.4.6 | SPJ2_RS04210 or WP_003107097.1 | -
Nucleoside-Diphosphate Kinase (ATP:DIDP) | ATP + dIDP <-> ADP + dITP(4-) | cytosol | 2.7.4.6 | WP_003107097.1 | -
Nucleoside-Diphosphate Kinase (ATP:UDP) | ATP + UDP <-> ADP + UTP | cytosol | 2.7.4.6 | 1207544.3.858_16.peg | -
CTP Synthase (NH3) | ATP + Ammonium + UTP -> ADP + CTP + 2 H+ + phosphate | cytosol | 6.3.4.2 | SPJ2_RS05895 or (SPJ2_RS09015 or WP_003107761.1) | -
UTPcytidine 5-phosphotransferase | Cytidine + UTP -> CMP + H+ + UDP | cytosol | 2.7.1.48 | SPJ2_RS04805 or WP_003104936.1 | -
ribonucleoside-triphosphate reductase (UTP) | Reduced thioredoxin + UTP -> dUTP + H2O + Oxidized thioredoxin | cytosol | 1.17.4.2 | SPJ2_RS09505 | -
Uridine triphosphate:AMP phosphotransferase | AMP + UTP <-> ADP + UDP | cytosol | 2.7.4.10 | 1207544.3.1454_17.peg | -
ATP:nucleoside-phosphate phosphotransferase | ATP + Nucleoside phosphate <-> ADP + Nucleoside diphosphate | cytosol | - | SPJ2_RS07550 or WP_003106012.1 | -
Ribonucleoside-Diphosphate Reductase (ADP) | ADP + Reduced thioredoxin -> dADP + H2O + Oxidized thioredoxin | cytosol | 1.17.4.1 | SPJ2_RS04845 and SPJ2_RS06280 and SPJ2_RS04840 | -
Ribonucleoside-Diphosphate Reductase (GDP) | GDP + Reduced thioredoxin -> dGDP + H2O + Oxidized thioredoxin | cytosol | 1.17.4.1 | SPJ2_RS06280 and SPJ2_RS04840 and SPJ2_RS04845 | -
adenylate kinase (dGTP) | AMP + dGTP <-> ADP + dGDP | cytosol | - | 1207544.3.1454_17.peg | -
Deoxyguanylate Kinase (dGMP:ATP) | ATP + dGMP <-> ADP + dGDP | cytosol | 2.7.4.12, 2.7.4.13, 2.7.4.8 | (WP_003106012.1 or SPJ2_RS07550) or (WP_003106012.1 or SPJ2_RS07550) | -
Nucleoside-Diphosphate Kinase (ATP:dGDP) | ATP + dGDP <-> ADP + dGTP | cytosol | 2.7.4.6 | SPJ2_RS04210 or WP_003107097.1 | -
Nucleoside triphosphate tripolyhydrolase | dGTP + H2O -> Deoxyguanosine + triphosphate(5-) | cytosol | 3.1.5.1 | SPJ2_RS01295 | -
ATP:Deoxyguanosine 5-Phosphotransferase | ATP + Deoxyguanosine -> ADP + dGMP + H+ | cytosol | 2.7.1.113 | (SPJ2_RS06755 and (WP_003102694.1 or SPJ2_RS06755)) or SPJ2_RS06755 | -
adenylate kinase (Inorganic triphosphate) | AMP + triphosphate(5-) <-> ADP + Diphosphate | cytosol | 2.7.4.3 | WP_003106080.1 or SPJ2_RS07165 | -
Ribonucleoside-Diphosphate Reductase (UDP) | Reduced thioredoxin + UDP -> dUDP + H2O + Oxidized thioredoxin | cytosol | 1.17.4.1 | SPJ2_RS04845 and SPJ2_RS04840 and SPJ2_RS06280 | -
ribonucleoside-triphosphate reductase (ATP) | ATP + Reduced thioredoxin -> dATP + H2O + Oxidized thioredoxin | cytosol | 1.17.4.2 | SPJ2_RS09505 | -
ribonucleoside-triphosphate reductase (GTP) | GTP + Reduced thioredoxin -> dGTP + H2O + Oxidized thioredoxin | cytosol | 1.17.4.2 | SPJ2_RS09505 | -
Thymidine Kinase (ATP:Thymidine) | ATP + Thymidine -> ADP + dTMP + H+ | cytosol | 2.7.1.145, 2.7.1.21 | WP_003108011.1 or SPJ2_RS03035 | -
UMP Kinase | ATP + UMP <-> ADP + UDP | cytosol | 2.7.4.14, 2.7.4.22, 2.7.4.4 | (SPJ2_RS07165 or WP_003106080.1) or (WP_003106012.1 or SPJ2_RS07550) | -
Adenylosuccinate Synthase | L-aspartate + GTP + IMP -> N6-(1,2-Dicarboxyethyl)-AMP + GDP + 2 H+ + phosphate | cytosol | 6.3.4.4 | 1207544.3.1374.peg | -
ITPcytidine 5-phosphotransferase | Cytidine + ITP(3-) -> CMP + H+ + IDP(3-) | cytosol | 2.7.4.14 | SPJ2_RS01930 or WP_003106553.1 | -
Nucleoside-Diphosphate Kinase (ATP:IDP) | ATP + IDP(3-) <-> ADP + ITP(3-) | cytosol | 2.7.4.6 | SPJ2_RS04210 or WP_003107097.1 | -
Guanylate Kinase (GMP:ATP) | ATP + GMP <-> ADP + GDP | cytosol | 2.7.4.8 | (SPJ2_RS07550 or WP_003106012.1) or (WP_003106012.1 or SPJ2_RS07550) | -
GMP Reductase | GMP + 2 H+ + NADPH -> IMP + NADP+ + Ammonium | cytosol | 1.7.1.7 | 1207544.3.617.peg | -
IMP Dehydrogenase | H2O + IMP + NAD+ -> H+ + NADH + Xanthosine 5-phosphate | cytosol | 1.1.1.205 | 1207544.3.650_19.peg | -
GMP Synthase | ATP + L-glutamine + H2O + Xanthosine 5-phosphate -> AMP + L-glutamate + GMP + 2 H+ + Diphosphate | cytosol | 6.3.5.2 | 1207544.3.2018_17.peg | -